MapMan bin: RNA processing > organelle machinery > RNA modification > C-to-U RNA editing > PPR-type RNA editing factor activities > RNA editing factor (MEF29)
Species: Tarenaya hassleriana
Database: MapMan bin assignment (PLAZA 5.0)
Identifier: 16.11.3.3.4.22
Parent bin: RNA processing > organelle machinery > RNA modification > C-to-U RNA editing > PPR-type RNA editing factor activities

Genes assigned to this bin (1):
- THA.LOC104819989
